Coenzyme A biosynthesis in Rhizobium deserti

Class: Cofactor biosynthesis. Proteins placed by automatic annotation (unreviewed entries).

Sub-pathway: CoA from (R)-pantothenate
Step 1 of 5: pantothenate kinase (EC 2.7.1.33). Genes: coaA (E2F50_21520, A0A4R5U7R9)
  (R)-pantothenate + ATP = (R)-4'-phosphopantothenate + ADP + H(+) [RHEA:16373]
Step 3 of 5: phosphopantothenoylcysteine decarboxylase (EC 4.1.1.36); phosphopantothenate--cysteine ligase (CTP) (EC 6.3.2.5). Genes: coaBC (E2F50_14060, A0A4R5UHQ3)
  N-[(R)-4-phosphopantothenoyl]-L-cysteine + H(+) = (R)-4'-phosphopantetheine + CO2 [RHEA:16793]
  (R)-4'-phosphopantothenate + L-cysteine + CTP = N-[(R)-4-phosphopantothenoyl]-L-cysteine + CMP + diphosphate + H(+) [RHEA:19397]
Step 4 of 5: pantetheine-phosphate adenylyltransferase (EC 2.7.7.3). Genes: coaD (E2F50_06440, A0A4R5UIB7)
  (R)-4'-phosphopantetheine + ATP + H(+) = 3'-dephospho-CoA + diphosphate [RHEA:19801]
Step 5 of 5: dephospho-CoA kinase (EC 2.7.1.24). Genes: coaE (E2F50_21355, A0A4R5U7S5)
  3'-dephospho-CoA + ATP = ADP + CoA + H(+) [RHEA:18245]
